Organism: Aliiroseovarius halocynthiae. Proteins placed by automatic annotation (unreviewed entries).

Sub-pathway: L-cysteine from L-serine
Step 1 of 2: serine O-acetyltransferase (EC 2.3.1.30). Genes: cysE (FIL88_07775, A0A545SWU8)
  L-serine + acetyl-CoA = O-acetyl-L-serine + CoA [RHEA:24560]
Step 2 of 2: cysteine synthase (EC 2.5.1.47). Genes: cysK (FIL88_09140, A0A545SQX3)
  O-acetyl-L-serine + hydrogen sulfide = L-cysteine + acetate [RHEA:14829]

Pathway: L-cysteine biosynthesis (amino-acid biosynthesis) in Aliiroseovarius halocynthiae.
